One subsystem of Gut microbiome atlas model msp_0249, a genome-scale metabolic model of unclassified Ruminococcaceae (metagenomic species pangenome msp_0249): 23 reactions.
The model file names no subsystems; reactions are grouped by the subsystem or pathway that their identifiers have in BiGG, VMH, KEGG or MetaCyc, so a group may be only a fragment of its pathway.

1. UDPglucose 4-epimerase, EC 5.1.3.2
   UDP-glucose ⇌ UDP-galactose  (cytosol)

2. UDP-D-galactopyranose furanomutase, EC 5.4.99.9
   UDP-galactose ⇌ UDP-D-galacto-1,4-furanose  (cytosol)

3. UDPglucose:alpha-D-galactose-1-phosphate uridylyltransferase, EC 2.7.7.12
   UDP-glucose + D-Galactose 1-phosphate ⇌ UDP-galactose + Glucose-1-phosphate  (cytosol)

4. Galactosylglycerol galactohydrolase, EC 3.2.1.22
   H2O + Galactosylglycerol → Glycerol + Galactose  (cytosol)

5. ATP:D-galactose 1-phosphotransferase, EC 2.7.1.6
   ATP + Galactose → ADP + D-Galactose 1-phosphate  (cytosol)

6. D-Galactose:oxygen 6-oxidoreductase, EC 1.1.3.9
   H2O + O2 + Galactose → H2O2 + H+ + D-Galactonate  (cytosol)

7. D-Galactonate hydro-lyase, EC 4.2.1.6
   D-Galactonate → H2O + 2-Dehydro-3-deoxy-D-galactonate  (cytosol)

8. 1-alpha-D-Galactosyl-myo-inositol galactohydrolase, EC 3.2.1.22
   H2O + Galactinol → Galactose + L-Inositol  (cytosol)

9. 1-alpha-D-Galactosyl-myo-inositol:sucrose, EC 2.4.1.82
   Sucrose + Galactinol ⇌ L-Inositol + Melitose  (cytosol)

10. Raffinose galactohydrolase, EC 3.2.1.22
   H2O + Melitose → Sucrose + Galactose  (cytosol)

11. alpha-D-Glucoside glucohydrolase, EC 3.2.1.20, 3.2.1.26, 3.2.1.48
   H2O + Sucrose → D-Glucose + D-Fructose  (cytosol)

12. Raffinose fructohydrolase, EC 3.2.1.26
   H2O + Melitose → D-Fructose + Melibiose  (cytosol)

13. alpha-D-Glucoside glucohydrolase, EC 3.2.1.20, 3.2.1.22
   H2O + Melibiose → D-Glucose + Galactose  (cytosol)

14. Epimelibiose galactohydrolase, EC 3.2.1.22
   H2O + Epimelibiose → Galactose + D-Mannose  (cytosol)

15. Melibiitol galactohydrolase, EC 3.2.1.22
   H2O + Melibiitol → Galactose + Sorbitol  (cytosol)

16. ATP:D-tagatose-6-phosphate 1-phosphotransferase, EC 2.7.1.11, 2.7.1.144, 2.7.1.145, 2.7.1.56
   ATP + D-Tagatose 6-phosphate → ADP + D-Tagatose 1,6-biphosphate  (cytosol)

17. D-Tagatose 1,6-bisphosphate triosephosphate lyase, EC 4.1.2.40
   D-Tagatose 1,6-biphosphate ⇌ Glycerone-phosphate + Glyceraldehyde3-phosphate  (cytosol)

18. ITP:D-Tagatose 6-phosphate 1-phosphotransferase, EC 2.7.1.11
   ITP + D-Tagatose 6-phosphate ⇌ IDP + D-Tagatose 1,6-biphosphate  (cytosol)

19. CTP:D-Tagatose 6-phosphate 1-phosphotransferase, EC 2.7.1.11
   CTP + D-Tagatose 6-phosphate → CDP + D-Tagatose 1,6-biphosphate  (cytosol)

20. UTP:D-Tagatose 6-phosphate 1-phosphotransferase, EC 2.7.1.11
   UTP + D-Tagatose 6-phosphate → UDP + D-Tagatose 1,6-biphosphate  (cytosol)

21. a-galactosidase (stachyose), EC 3.2.1.22
   H2O + Stachyose → Galactose + Melitose  (cytosol)

22. Stachyose fructohydrolase, EC 3.2.1.26
   H2O + Stachyose → D-Fructose + Manninotriose  (cytosol)

23. rxn03838, EC 3.2.1.22
   H2O + Manninotriose → Galactose + Melibiose  (cytosol)

Subsystem: Galactose metabolism